Organism: Durio zibethinus
Source: MapMan bin assignment (PLAZA 5.0)

Genes assigned to this bin (1):
- Duzib132G0024

MapMan bin: RNA biosynthesis > RNA polymerase II-dependent transcription > transcription co-activation > MEDIATOR complex > tail module > component MED2/MED29/MED32
Identifier: 15.3.4.4.3.1
Parent bin: RNA biosynthesis > RNA polymerase II-dependent transcription > transcription co-activation > MEDIATOR complex > tail module
